L-isoleucine biosynthesis in Corynebacterium lowii

Class: Amino-acid biosynthesis. Proteins placed by automatic annotation (unreviewed entries).

Sub-pathway: 2-oxobutanoate from L-threonine
Step 1 of 1: threonine ammonia-lyase (EC 4.3.1.19). Genes: ilvA (Clow_00929, A0A0Q1AIZ6)
  L-threonine = 2-oxobutanoate + NH4(+) [RHEA:22108]

Sub-pathway: L-isoleucine from 2-oxobutanoate
Step 1 of 4: acetolactate synthase (EC 2.2.1.6). Genes: ilvB (Clow_01334, A0A0Q0Z9R3), ilvH (Clow_01335, A0A0Q1E1Q4)
  2 pyruvate + H(+) = (2S)-2-acetolactate + CO2 [RHEA:25249]
Step 2 of 4: ketol-acid reductoisomerase (NADP(+)) (EC 1.1.1.86); ketol-acid reductoisomerase [NAD(P)(+)] (EC 1.1.1.383). Genes: ilvC (Clow_01336, A0A0Q0YIB8)
  (2R)-2,3-dihydroxy-3-methylbutanoate + NADP(+) = (2S)-2-acetolactate + NADPH + H(+) [RHEA:22068]
  (2R,3R)-2,3-dihydroxy-3-methylpentanoate + NADP(+) = (S)-2-ethyl-2-hydroxy-3-oxobutanoate + NADPH + H(+) [RHEA:13493]
Step 3 of 4: dihydroxy-acid dehydratase (EC 4.2.1.9). Genes: ilvD (Clow_01331, A0A0Q1AID3)
  (2R,3R)-2,3-dihydroxy-3-methylpentanoate = (S)-3-methyl-2-oxopentanoate + H2O [RHEA:27694]
  (2R)-2,3-dihydroxy-3-methylbutanoate = 3-methyl-2-oxobutanoate + H2O [RHEA:24809]
Step 4 of 4: branched-chain-amino-acid transaminase (EC 2.6.1.42). Genes: ilvE (Clow_01002, A0A0N8W0I5)
  L-leucine + 2-oxoglutarate = 4-methyl-2-oxopentanoate + L-glutamate [RHEA:18321]
  L-valine + 2-oxoglutarate = 3-methyl-2-oxobutanoate + L-glutamate [RHEA:24813]
  L-isoleucine + 2-oxoglutarate = (S)-3-methyl-2-oxopentanoate + L-glutamate [RHEA:24801]
